Carbapenem biosynthesis - Virgibacillus dokdonensis
KEGG pathway vpn00332
Organism: Virgibacillus dokdonensis (Prokaryotes > Bacteria > Bacilli > Virgibacillus)
Derived from the reference map by orthology, which does not show that the pathway is active here.
Class: Metabolism > Biosynthesis of other secondary metabolites

Carbapenems are broad-spectrum beta-lactam antibiotics, which are often considered as the antibiotics of last resort. A naturally occurring carbapenem, thienamycin, was first discovered in Streptomyces cattleya. This diagram shows how a simple carbapenem, carbapenem-3-carboxylate, is synthesized from malonyl-CoA and pyrroline-5-carboxylate. For structurally complex carbapenems, such as thienamycin, olivanic acid, epi-thienamycin and carbapenems of the OA-6129 group, uncertainty remains about the mechanism and timing for the inversion of the C-5 carbapenam bridgehead, the desaturation of the C-2/C-3 bond and the attachment of the C-2 and C-6 side chains.

Reactions:
* L-Glutamate => L-Glutamyl 5-phosphate. ATP + L-Glutamate <=> ADP + L-Glutamyl 5-phosphate (R00239, EC 2.7.2.11). Catalysed by glutamate 5-kinase: proB (A21D_00303).
* L-Glutamyl 5-phosphate => L-Glutamate 5-semialdehyde. L-Glutamate 5-semialdehyde + Orthophosphate + NADP+ <=> L-Glutamyl 5-phosphate + NADPH + H+ (R03313, EC 1.2.1.41). Catalysed by glutamate-5-semialdehyde dehydrogenase: proA (A21D_00302).
